Organism: Mus musculus
Source: Rat Genome Database disease ontology annotations
Evidence codes: ISO sequence orthology

Genes annotated directly (11):
- Ttn (titin): ISO from ClinVar PMID:23396983
- Myo15a (myosin XVA): ISO from ClinVar PMID:15654330
- Jph2 (junctophilin 2): ISO from ClinVar PMID:22584458
- Hace1 (HECT domain and ankyrin repeat containing, E3 ubiquitin protein ligase 1): ISO from ClinVar PMID:25741868
- Cacna1d (calcium channel, voltage-dependent, L type, alpha 1D subunit): ISO from CTD PMID:26831068
- Nav2 (neuron navigator 2): ISO from ClinVar PMID:25741868
- Mybpc3 (myosin binding protein C, cardiac): ISO from ClinVar PMID:25741868
- Kcnj2 (potassium inwardly-rectifying channel, subfamily J, member 2): ISO from ClinVar PMID:16217063
- Setd5 (SET domain containing 5): ISO from ClinVar PMID:25741868
- Myh7 (myosin, heavy polypeptide 7, cardiac muscle, beta): ISO from ClinVar PMID:11196015
- Ptpn11 (protein tyrosine phosphatase, non-receptor type 11): ISO from ClinVar PMID:11992261

Further genes annotated to more specific terms (2):
Cyp1a1, Gcg

Disease: Supraventricular Tachycardia
A generic expression for any tachycardia that originates above the BUNDLE OF HIS.
Identifier: DOID:9000006
Synonyms: Supraventricular Tachycardias
Parent terms: is a Tachycardia
Child terms with annotated genes: Sinus Tachycardia (2)
